Pyrimidine salvage in Yoonia vestfoldensis SMR4r

Genome GCF_002158905.1 (Alphaproteobacteria); 7 of 11 orthologous groups present.

- Cdd, Cytidine deaminase (COG0295; EC 3.5.4.5): LOKVESSMR4R_RS02465 (WP_087212451.1, 130 aa)
  (1) cytidine + H2O + H(+) = uridine + NH4(+). (2) 2'-deoxycytidine + H2O + H(+) = 2'-deoxyuridine + NH4(+)
- SsnA, Cytosine deaminase (COG0402; EC 3.5.4.1): LOKVESSMR4R_RS10685 (WP_087208253.1, 431 aa)
  cytosine + H2O + H(+) = uracil + NH4(+)
- Upp, Uracil phosphoribosyltransferase (COG0035; EC 2.4.2.9): LOKVESSMR4R_RS02485 (WP_087206155.1, 210 aa)
  UMP + diphosphate = 5-phospho-alpha-D-ribose 1-diphosphate + uracil
- DeoA, Thymidine phosphorylase (COG0213; EC 2.4.2.4): LOKVESSMR4R_RS02470 (WP_087206152.1, 433 aa)
  thymidine + phosphate = 2-deoxy-alpha-D-ribose 1-phosphate + thymine
- NrdA, Ribonucleotide reductase alpha subunit (COG0209; EC 1.17.4.1): LOKVESSMR4R_RS02990 (WP_087206240.1, 769 aa), LOKVESSMR4R_RS06245 (WP_087206783.1, 1202 aa)
  a 2'-deoxyribonucleoside 5'-diphosphate + [thioredoxin]-disulfide + H2O = a ribonucleoside 5'-diphosphate + [thioredoxin]-dithiol
- Tdk, Thymidine kinase (COG1435; EC 2.7.1.21): LOKVESSMR4R_RS02265 (WP_087206120.1, 207 aa)
  thymidine + ATP = dTMP + ADP + H(+)
- URH1, Pyrimidine-specific ribonucleoside hydrolase (COG1957; EC 3.2.2.8): LOKVESSMR4R_RS08365 (WP_087207436.1, 312 aa)
  a pyrimidine ribonucleoside + H2O = a pyrimidine nucleobase + D-ribose
Not found in this genome: PyrR (COG2065), Udk (COG0572), NrdB (COG0208), Udp (COG2820)
